Organism: Eragrostis tef

Inferred computationally, by protein orthology, from the curated rice pathway; names of forms and residue numbers follow that pathway's proteins.

Steps, following the curated links (steps without a link are placed after those that make their inputs):

(1) Formation of LC2:VIL2 complex
Reaction: Homologues of LC2 + Homologues of VIL2 => LC2:VIL2
Location: nucleoplasm
Where:
  Homologues of LC2 = any of Et_1A_007822, Et_1B_012613
  Homologues of VIL2 = any of Et_10A_001743, Et_10B_003813
  LC2:VIL2 = complex of Homologues of LC2, Homologues of VIL2

(2) Expression of LF
Outputs: Et_9B_066021
Location: nucleoplasm
Inhibitors (-): LC2:VIL2

(3) Expression of Hd1 under short day photoperiod
Outputs: Et_2A_017902
Location: nucleoplasm
Inhibitors (-): Et_9B_066021
Next: step 4

(4) Expression of Ghd8 under short day photoperiod
Outputs: Homologues of Ghd8
Location: nucleoplasm
Activators (+): Et_2A_017902
Where:
  Homologues of Ghd8 = any of Et_8B_058553, Et_8A_056290

(5) Expression of COL13
Outputs: Homologues of COL13
Location: nucleoplasm
Activators (+): Homologues of PfrB
Where:
  Homologues of COL13 = any of Et_5A_041026, Et_5B_043736
  Homologues of PfrB = any of Et_4A_032433, Et_4B_039294

(6) Expression of COL4
Outputs: Homologues of COL4
Location: nucleoplasm
Where:
  Homologues of COL4 = any of Et_1A_008633, Et_1B_013445

(7) Expression of Ehd1 under short day photoperiod
Outputs: Homologues of Ehd1
Location: nucleoplasm
Activators (+): Homologues of Ghd8 | Homologues of Ehd3 | Homologues of Ehd2
Inhibitors (-): Homologues of COL13 | Homologues of COL4 | Homologues of COL10
Where:
  Homologues of Ehd1 = any of Et_1B_010867, Et_1A_006004
  Homologues of Ehd3 = any of Et_8B_059703, Et_8A_057352
  Homologues of Ehd2 = any of Et_1A_008897, Et_1B_010996
  Homologues of COL10 = any of Et_4A_033599, Et_4B_037746

(8) Phosphorylation of Ehd1
Reaction: Homologues of Ehd1 + ATP => Homologues of Phosphorylated Ehd1 at Asp-63 + ADP
Location: nucleoplasm
Where:
  Homologues of Phosphorylated Ehd1 at Asp-63 = any of phospho-Et_1B_010867, phospho-Et_1A_006004
  phospho-Et_1B_010867: with phosphorylated residue
  phospho-Et_1A_006004: with phosphorylated residue

(9) Homodimerization of phosphorylated Ehd1
Reaction: 2 Homologues of Phosphorylated Ehd1 at Asp-63 => Ehd1 homodimer
Location: nucleoplasm
Where:
  Ehd1 homodimer = complex of 2 Homologues of Phosphorylated Ehd1 at Asp-63

(10) Expression of RFT1 under short day photoperiod
Outputs: Homologues of Hd3a
Location: nucleoplasm
Activators (+): Ehd1 homodimer
Where:
  Homologues of Hd3a = any of Et_2A_018374, Et_2B_020619

(11) Homodimerization of HAF1
Reaction: 2 Homologues of HAF1 => HAF1 homodimer
Location: nucleoplasm
Where:
  Homologues of HAF1 = any of Et_7B_054497, Et_7A_051811
  HAF1 homodimer = complex of 2 Homologues of HAF1

(12) Binding of HAF1 to Hd1
Reaction: HAF1 homodimer + Et_2A_017902 => Hd1:HAF1
Location: nucleoplasm
Enzyme or catalyst: HAF1 homodimer, ubiquitin protein ligase activity
Where:
  Hd1:HAF1 = complex of HAF1 homodimer, Et_2A_017902

(13) Ubiquitin mediated degradation of Hd1
Reaction: Hd1:HAF1 => Et_2A_017902 {ubiquitinylated lysine}
Location: nucleoplasm

(14) Expression of Hd3a under short day photoperiod
Outputs: Homologues of Hd3a
Location: nucleoplasm
Activators (+): Hd1:HAL3
Inhibitors (-): Ehd1:RR1 heterodimer
Where:
  Hd1:HAL3 = complex of Homologues of HAL3, Et_2A_017902
  Homologues of HAL3 = any of Et_2B_021645, Et_2A_017634
  Ehd1:RR1 heterodimer = complex of Homologues of Phosphorylated Ehd1 at Asp-63, Ghost homologue of Phosphorylated RR1 at Asp-63

(15) Expression of MADS50 (ABA-independent)
Outputs: Et_4B_039240
Location: nucleoplasm

Members (29): Et_10A_001743, Et_10B_003813, Et_1A_006004, Et_1A_007822, Et_1A_008633, Et_1A_008897, Et_1B_010867, Et_1B_010996, Et_1B_012613, Et_1B_013445, Et_2A_017634, Et_2A_017902, Et_2A_018374, Et_2B_020619, Et_2B_021645, Et_4A_032433, Et_4A_033599, Et_4B_037746, Et_4B_039240, Et_4B_039294, Et_5A_041026, Et_5B_043736, Et_7A_051811, Et_7B_054497, Et_8A_056290, Et_8A_057352, Et_8B_058553, Et_8B_059703, Et_9B_066021

Name of the pathway: Short day regulated expression of florigens
Plant Reactome R-ETE-8934108; GO: inflorescence development (GO:0010229)

Parent pathway: Inflorescence development